Ligand: COL1A2
Organism: Bos taurus
Protein name: Collagen alpha-2(I) chain

Receptors in cell-cell communication lists:
CD44 (CD44 antigen): listed by ConnectomeDB2025; inferred from the human pair; PMID 1730778
DDR1: listed by ConnectomeDB2025; inferred from the human pair; PMID 16440311, 9659899, 9659900
DDR2: listed by ConnectomeDB2025; inferred from the human pair; PMID 9659899, 9659900
ITGA1: listed by ConnectomeDB2025; inferred from the human pair; PMID 16043429
ITGA11: listed by ConnectomeDB2025; inferred from the human pair; PMID 10464311, 30632962
ITGA2 (Integrin alpha-2 (Fragment)): listed by ConnectomeDB2025; inferred from the human pair; PMID 16043429, 33026975
ITGB1 (Integrin beta-1): listed by ConnectomeDB2025; inferred from the human pair; PMID 10464311, 31987794
OSCAR: listed by ConnectomeDB2025; inferred from the human pair; PMID 21841309